Nitrogen metabolism in Thalassovita mangrovi
Subsystem of 2692236.3 (emmamglass/ProbioticsAndWomensHealth), a genome-scale metabolic model of Thalassovita mangrovi. It holds 9 reactions and 14 genes.
The model file names no subsystems; reactions are grouped by the subsystem or pathway that their identifiers have in BiGG, VMH, KEGG or MetaCyc, so a group may be only a fragment of its pathway.
The model names genes by KEGG entries, such as mbs:MRBBS_2036. These are probably homologs, not this organism's own genes.

- R-CN + 2 H2O <=> NH3 + Carboxylic acid in the cytosol. Nitrile aminohydrolase (EC 3.5.5.1, 3.5.5.2, 3.5.5.5), encoded by mbs:MRBBS_2036 or mes:Meso_0079.
- N2 + 16 H2O + 16 ATP + 8 Reducedferredoxin <=> 16 ADP + 16 Phosphate + 2 NH3 + 6 H+ + 8 Oxidizedferredoxin + H2 in the cytosol. reduced ferredoxin:dinitrogen oxidoreductase (ATP-hydrolysing) (EC 1.18.6.1), encoded by geo:Geob_2455.
- Ethylnitronate + O2 + H+ + FMNH2 <=> H2O + FMN + Acetaldehyde + Nitrite in the cytosol. ethylnitronate:oxygen 2-oxidoreductase (nitrite-forming) (EC 1.13.12.16), encoded by tgl:HFZ77_17030 or bao:BAMF_2926.
- Nitrite + 3 NADH + 4 H+ => NH4OH + H2O + 3 NAD in the cytosol. ammonium-hydroxide:NADP+ oxidoreductase (EC 1.7.1.4), encoded by tpro:Ga0080559_TMP4479 or aprs:BI364_15200 or thas:C6Y53_09920.
- 2 H2O + NH3 + 6 Cytochrome c3+ <=> 7 H+ + Nitrite + 6 Cytochrome c2+ in the cytosol. ammonia:ferricytochrome-c oxidoreductase (EC 1.7.2.2), encoded by prag:EKN56_20175.
- H+ + Nitrite + Cytochrome c2+ <=> NO + H2O + Cytochrome c3+ in the cytosol. Nitrite Reductase (No-Forming) (EC 1.7.2.1), encoded by bbet:F8237_02480.
- Oxidized azurin + H2O + NO <=> Reduced azurin + H+ + Nitrite in the cytosol. Nitric-Oxide:Oxidized Azurin Oxidoreductase (EC 1.7.2.1), encoded by bbet:F8237_02480.
- Cyanate + H+ + H2CO3 <=> CO2 + Carbamate in the cytosol. Cyanate Lyase (EC 4.2.1.104), encoded by tgl:HFZ77_18225.
- Carbamate + ATP <=> ADP + Carbamoylphosphate in the cytosol. ATP:carbamate phosphotransferase (EC 2.7.2.2), encoded by haxi:HAALTHF_04080n or tgl:HFZ77_05395 or tgl:HFZ77_14155.

Genes: mbs:MRBBS_2036, mes:Meso_0079, tpro:Ga0080559_TMP4479, aprs:BI364_15200, thas:C6Y53_09920, haxi:HAALTHF_04080n, tgl:HFZ77_05395, tgl:HFZ77_14155, geo:Geob_2455, tgl:HFZ77_17030, bao:BAMF_2926, tgl:HFZ77_18225, prag:EKN56_20175, bbet:F8237_02480